Purine nucleoside salvage in Szabonella alba

Class: Purine metabolism. Proteins placed by automatic annotation (unreviewed entries).

Other members. Genes: JL811_12160 (A0A8K0Y0M0)
